Cell wall organisation > pectin > modification and degradation > polygalacturonase activities > polygalacturonase (PGX1)
Schrenkiella parvula, MapMan bin assignment (PLAZA 5.0)

Identifier: 21.3.5.1.3
Parent bin: Cell wall organisation > pectin > modification and degradation > polygalacturonase activities

Genes assigned to this bin (1):
- Sp2g15720
